Reactions with no subsystem in Ascophyllum nodosum (part 9 of 13)
Subsystem of 16bestgem Ascophyllum nodosum MALE, a genome-scale metabolic model of Ascophyllum nodosum. It holds 1065 reactions and 4010 genes.

689. 2.3.2.13-RXN
   a [protein]-L-glutamine + a [protein]-L-lysine -> a protein with an N6-(γ-glutamyl)-L-lysine crosslink + ammonium  (cytosol)
   Genes: (A_nodosum_M_contig819_5_1) or (A_nodosum_M_contig576_20_1) or (A_nodosum_M_contig8159_1_1)

690. RXN-17631
   methylglyoxal + a [protein]-L-lysine -> an N6-(1-hydroxy-2-oxopropyl)-[protein]-L-lysine + H+  (cytosol)

691. RXN-17632
   an N6-(1-hydroxy-2-oxopropyl)-[protein]-L-lysine + H2O -> a [protein]-L-lysine + (R)-lactate  (cytosol)
   Genes: (A_nodosum_M_contig1685_15_4) or (A_nodosum_M_contig1064_2_1) or (A_nodosum_M_contig219_3_1)

692. RXN-19355
   an [E2 ubiquitin-conjugating enzyme]-S-ubiquitinyl-L-cysteine + a [protein]-L-lysine -> an [E2 ubiquitin-conjugating enzyme]-L-cysteine + a [protein]-N6-monoubiquitinyl-L-lysine + H+  (cytosol)
   Genes: (A_nodosum_M_contig265_3_2) or (A_nodosum_M_contig49_91_2) or (A_nodosum_M_contig1247_27_1) or (A_nodosum_M_contig604_14_2) or (A_nodosum_M_contig1572_22_4) or (A_nodosum_M_contig199_65_1 and A_nodosum_M_contig41_38_2) or (A_nodosum_M_contig2846_10_1) or (A_nodosum_M_contig352_30_1 and A_nodosum_M_contig604_14_2) or (A_nodosum_M_contig44_35_2) or (A_nodosum_M_contig119_83_1) or (A_nodosum_M_contig3820_3_1) or (A_nodosum_M_contig68_23_2) or (A_nodosum_M_contig472_23_3) or (A_nodosum_M_contig3221_17_1) or (A_nodosum_M_contig859_14_1 and A_nodosum_M_contig859_13_1 and A_nodosum_M_contig271_58_1 and A_nodosum_M_contig271_59_1)

693. Fe(III):ascorbate oxidorectuctase (electron-translocating)
   L-ascorbate [cytosol] + Fe3+ [extracellular] -> monodehydroascorbate radical [cytosol] + Fe2+ [extracellular]
   Genes: (A_nodosum_M_contig50_23_1) or (A_nodosum_M_contig50_107_2)

694. RXN-15703
   pseudouridine 5'-phosphate + H2O -> pseudouridine + phosphate  (cytosol)
   Genes: (A_nodosum_M_contig455_40_2) or (A_nodosum_M_contig1290_13_1)

695. RXN-15842
   S-adenosyl-L-methionine + a guanine1575 in 18S tRNA -> an N7-methylguanine1575 in 18S rRNA + S-adenosyl-L-homocysteine  (cytosol)
   Genes: (A_nodosum_M_contig5128_1_1) or (A_nodosum_M_contig265_3_2) or (A_nodosum_M_contig6_116_1)

696. RXN-15843
   S-adenosyl-L-methionine + a cytosine2870 in 25S rRNA -> S-adenosyl-L-homocysteine + a 5-methylcytosine2870 in 25S rRNA + H+  (cytosol)
   Genes: (A_nodosum_M_contig24_18_1) or (A_nodosum_M_contig663_39_2) or (A_nodosum_M_contig12_37_1) or (A_nodosum_M_contig3218_7_1) or (A_nodosum_M_contig395_12_1) or (A_nodosum_M_contig395_12_1 and A_nodosum_M_contig3218_7_1) or (A_nodosum_M_contig140_21_1) or (A_nodosum_M_contig4673_1_1 and A_nodosum_M_contig1235_1_1 and A_nodosum_M_contig7_80_1 and A_nodosum_M_contig1462_3_1 and A_nodosum_M_contig120_25_1 and A_nodosum_M_contig106_10_1 and A_nodosum_M_contig2792_1_1 and A_nodosum_M_contig3073_2_1 and A_nodosum_M_contig1332_6_1 and A_nodosum_M_contig12750_1_1) or (A_nodosum_M_contig587_35_1) or (A_nodosum_M_contig289_5_5) or (A_nodosum_M_contig2382_9_1)

697. RXN-15844
   S-adenosyl-L-methionine + a cytosine2278 in 25S rRNA -> S-adenosyl-L-homocysteine + a 5-methylcytosine2278 in 25S rRNA + H+  (cytosol)
   Genes: A_nodosum_M_contig552_12_1

698. 16S rRNA (uracil1498-N3)-methyltransferase
   S-adenosyl-L-methionine + a uracil2634 in 25S rRNA -> S-adenosyl-L-homocysteine + an N3-methyluracil2634 in 25S rRNA + H+  (cytosol)
   Genes: (A_nodosum_M_contig374_32_1) or (A_nodosum_M_contig2693_5_2) or (A_nodosum_M_contig307_24_4) or (A_nodosum_M_contig49_30_2) or (A_nodosum_M_contig473_25_2)

699. RXN-16027
   UDP-α-D-galactose + 1-oleoyl-2-palmitoyl-sn-glycerol <-> 1-18:1-2-16:0-monogalactosyldiacylglycerol + UDP + H+  (cytosol)
   Genes: (A_nodosum_M_contig550_19_2) or (A_nodosum_M_contig7_46_1) or (A_nodosum_M_contig22_10_1)

700. RXN-1603
   a 2-acylglycerol -> a 1-monoglyceride  (cytosol)

701. RXN-16030
   1-stearoyl-2-palmitoyl-sn-glycerol 3-phosphate + H2O <-> 1-stearoyl-2-palmitoyl-sn-glycerol + phosphate  (cytosol)
   Genes: (A_nodosum_M_contig974_19_2) or (A_nodosum_M_contig372_24_1) or (A_nodosum_M_contig1190_24_1) or (A_nodosum_M_contig97_66_1 and A_nodosum_M_contig593_2_1 and A_nodosum_M_contig622_10_1) or (A_nodosum_M_contig305_10_1) or (A_nodosum_M_contig227_40_1) or (A_nodosum_M_contig628_34_1) or (A_nodosum_M_contig372_23_1 and A_nodosum_M_contig372_24_1) or (A_nodosum_M_contig97_66_1 and A_nodosum_M_contig593_2_1 and A_nodosum_M_contig622_10_1 and A_nodosum_M_contig305_10_1)

702. RXN-16053
   a [glycerolipid]-palmitate + dioxygen + 2 a reduced ferredoxin [iron-sulfur] cluster + 2 H+ -> a [glycerolipid]-(3E)-hexadec-3-enoate + 2 H2O + 2 an oxidized ferredoxin [iron-sulfur] cluster  (cytosol)
   Genes: (A_nodosum_M_contig175_10_2) or (A_nodosum_M_contig135_22_1)

703. 2-lysophosphatidylcholine acylhydrolase
   a 1-lysophosphatidylcholine + H2O -> a carboxylate + sn-glycero-3-phosphocholine + H+  (cytosol)
   Genes: (A_nodosum_M_contig3115_6_1) or (A_nodosum_M_contig226_49_2) or (A_nodosum_M_contig2074_16_1) or (A_nodosum_M_contig2949_5_1)

704. RXN-16226
   a [sulfatase]-L-cysteine + dioxygen + 2 a thiol -> a [sulfatase]-3-oxo-L-alanine + hydrogen sulfide + H2O + a disulfide  (cytosol)
   Genes: (A_nodosum_M_contig22_18_2) or (A_nodosum_M_contig345_37_1)

705. RXN-16261
   a 1-phosphatidyl-1D-myo-inositol + H2O -> a 1,2-diacyl-sn-glycerol + 1D-myo-inositol 1-monophosphate + H+  (cytosol)
   Genes: (A_nodosum_M_contig4_172_1) or (A_nodosum_M_contig1602_3_7) or (A_nodosum_M_contig22_7_1) or (A_nodosum_M_contig1299_2_1)

706. RXN-16317
   ATP + a [mitogen-activated protein kinase]-L-tyrosine <-> a [mitogen-activated protein kinase] L-tyrosine phosphate + ADP + H+  (cytosol)
   Genes: (A_nodosum_M_contig1549_15_1) or (A_nodosum_M_contig91_29_2) or (A_nodosum_M_contig1448_5_2) or (A_nodosum_M_contig22_71_1) or (A_nodosum_M_contig1549_14_1) or (A_nodosum_M_contig34_44_2) or (A_nodosum_M_contig4260_37_1 and A_nodosum_M_contig4260_35_1) or (A_nodosum_M_contig490_46_1) or (A_nodosum_M_contig229_40_2) or (A_nodosum_M_contig823_60_1) or (A_nodosum_M_contig854_37_2) or (A_nodosum_M_contig1549_14_1 and A_nodosum_M_contig1549_15_1) or (A_nodosum_M_contig4260_35_1) or (A_nodosum_M_contig4260_37_1)

707. RXN-16322
   3-aci-nitropropanoate + dioxygen -> 3-oxopropanoate + nitrite + Unspecified__45__Degradation__45__Products_c  (cytosol)
   Genes: A_nodosum_M_contig606_28_3

708. biotinidase
   biocytin + H2O -> biotin + L-lysine  (cytosol)
   Genes: A_nodosum_M_contig5299_35_3 and A_nodosum_M_contig4050_1_12

709. lysine N-acetyltransferase activity, acting on acetyl phosphate as donor
   L-lysine + acetyl phosphate -> phosphate + H+ + N6-acetyl-L-lysine  (cytosol)
   Genes: (A_nodosum_M_contig12_105_1) or (A_nodosum_M_contig251_2_1) or (A_nodosum_M_contig4001_2_1 and A_nodosum_M_contig2963_5_1 and A_nodosum_M_contig4001_1_1 and A_nodosum_M_contig7376_1_7) or (A_nodosum_M_contig1167_15_1) or (A_nodosum_M_contig296_36_1)

710. L-lysine:[tRNAIle2]-cytidine34 ligase (AMP-forming)
   a cytidine34 in tRNAIle2 + L-lysine + ATP -> a lysidine34 in tRNAIle2 + AMP + diphosphate + 2 H+  (cytosol)
   Genes: (A_nodosum_M_contig587_30_1 and A_nodosum_M_contig40_23_1) or (A_nodosum_M_contig1384_9_1) or (A_nodosum_M_contig587_30_1)

711. RXN-16481
   palmitoleoyl-CoA + a [Wnt protein]-L-serine -> CoA + a [Wnt protein]-O-palmitoleoyl-L-serine  (cytosol)
   Genes: A_nodosum_M_contig356_25_1

712. RXN-16512
   4-deoxy-β-D-gluc-4-enuronosyl-(1,3)-N-acetyl--D-glucosamine 6-sulfate + H2O <-> 4-deoxy-L-threo-hex-4-enopyranuronate + N-acetyl-D-glucosamine 6-sulfate  (cytosol)
   Genes: (A_nodosum_M_contig144_5_1 and A_nodosum_M_contig7208_1_1 and A_nodosum_M_contig4632_2_1 and A_nodosum_M_contig3880_3_1 and A_nodosum_M_contig144_13_1 and A_nodosum_M_contig1579_4_1 and A_nodosum_M_contig4102_2_1 and A_nodosum_M_contig2091_5_1) or (A_nodosum_M_contig91_8_2)

713. holo-[acyl-carrier-protein] synthase
   an apo-[LYS2 L-2-aminoadipyl-carrier-protein] + CoA -> adenosine 3',5'-bisphosphate + a holo-[LYS2 L-2-aminoadipyl-carrier-protein] + H+  (cytosol)
   Genes: (A_nodosum_M_contig306_23_2) or (A_nodosum_M_contig4_210_1)

714. 2.4.1.119-RXN
   dolichyl diphosphooligosaccharide + a [protein]-L-asparagine <-> a dolichyl diphosphate + a [protein]-L-asparagine-[oligosaccharide] + H+  (cytosol)
   Genes: (A_nodosum_M_contig303_49_3) or (A_nodosum_M_contig196_30_2) or (A_nodosum_M_contig29_86_1) or (A_nodosum_M_contig42_97_1) or (A_nodosum_M_contig1066_5_1) or (A_nodosum_M_contig266_41_2) or (A_nodosum_M_contig523_13_1) or (A_nodosum_M_contig54_15_2) or (A_nodosum_M_contig2569_9_1) or (A_nodosum_M_contig793_15_3) or (A_nodosum_M_contig10054_3_1 and A_nodosum_M_contig10054_2_1 and A_nodosum_M_contig319_23_1 and A_nodosum_M_contig3507_11_1) or (A_nodosum_M_contig10054_3_1) or (A_nodosum_M_contig319_23_1) or (A_nodosum_M_contig3507_11_1) or (A_nodosum_M_contig2172_6_1) or (A_nodosum_M_contig10054_3_1 and A_nodosum_M_contig319_23_1) or (A_nodosum_M_contig885_32_2) or (A_nodosum_M_contig10054_2_1 and A_nodosum_M_contig3507_11_1)

715. DOLICHYLDIPHOSPHATASE-RXN
   a dolichyl diphosphate + H2O <-> a dolichyl phosphate + H+ + phosphate  (cytosol)
   Genes: (A_nodosum_M_contig974_19_2) or (A_nodosum_M_contig227_40_1)

716. RXN-16765
   NADPH -> 1,2-dihydro-β-NADP  (cytosol)

717. RXN-17127
   a [lipoyl-carrier protein]-L-lysine + (R)-lipoate + ATP -> a [lipoyl-carrier protein]-N6-[(R)-lipoyl]-L-lysine + AMP + diphosphate + H+  (cytosol)
   Genes: (A_nodosum_M_contig2653_3_1) or (A_nodosum_M_contig5056_1_1) or (A_nodosum_M_contig787_23_1 and A_nodosum_M_contig787_22_1 and A_nodosum_M_contig688_25_2) or (A_nodosum_M_contig2653_2_2 and A_nodosum_M_contig2653_3_1) or (A_nodosum_M_contig164_24_1) or (A_nodosum_M_contig100_54_2) or (A_nodosum_M_contig743_16_1) or (A_nodosum_M_contig1512_4_1) or (A_nodosum_M_contig2780_1_1) or (A_nodosum_M_contig6159_1_1)

718. RXN-17131
   a [protein]-Nπ-phospho-L-histidine + H2O -> a [protein]-L-histidine + phosphate  (cytosol)
   Genes: A_nodosum_M_contig452_1_1

719. S-adenosyl methionine:protein-histidine N-methyltransferase
   S-adenosyl-L-methionine + a [protein]-L-histidine -> S-adenosyl-L-homocysteine + a [protein] Nτ-methyl-histidine + H+  (cytosol)
   Genes: A_nodosum_M_contig1758_3_1

720. 2.7.13.3-RXN
   ATP + a [protein]-L-histidine -> ADP + H+ + a [protein]-N-phospho-L-histidine  (cytosol)
   Genes: (A_nodosum_M_contig376_8_1 and A_nodosum_M_contig7_43_1 and A_nodosum_M_contig7_16_1) or (A_nodosum_M_contig919_1_1 and A_nodosum_M_contig697_21_1) or (A_nodosum_M_contig7_40_1 and A_nodosum_M_contig7_11_1) or (A_nodosum_M_contig33_6_1 and A_nodosum_M_contig435_1_1 and A_nodosum_M_contig276_19_1 and A_nodosum_M_contig1235_2_1) or (A_nodosum_M_contig1235_2_1) or (A_nodosum_M_contig40_43_1) or (A_nodosum_M_contig1321_17_1) or (A_nodosum_M_contig187_26_1) or (A_nodosum_M_contig360_50_1) or (A_nodosum_M_contig484_7_1 and A_nodosum_M_contig484_4_1) or (A_nodosum_M_contig35_29_1) or (A_nodosum_M_contig1586_12_2) or (A_nodosum_M_contig119_62_3) or (A_nodosum_M_contig1685_12_1) or (A_nodosum_M_contig94_39_2) or (A_nodosum_M_contig7_6_1)

721. RXN-17133
   a [protein]-N-phospho-L-histidine + H2O -> a [protein]-L-histidine + phosphate  (cytosol)
   Genes: A_nodosum_M_contig452_1_1

722. RXN-17132
   a [protein]-Nτ-phospho-L-histidine + H2O -> a [protein]-L-histidine + phosphate  (cytosol)
   Genes: A_nodosum_M_contig452_1_1

723. 1-hydroxyphenazine synthase
   phenazine-1-carboxylate + NADH + dioxygen + 2 H+ <-> H2O + NAD+ + CO2 + phenazin-1-ol  (cytosol)
   Genes: A_nodosum_M_contig9948_5_1

724. RXN-17203
   3'-phosphoadenylyl-sulfate + a 1-O-alkyl-2-O-acyl-3-O-β-D-galactosyl-sn-glycerol -> adenosine 3',5'-bisphosphate + a seminolipid + H+  (cytosol)
   Genes: (A_nodosum_M_contig765_5_1) or (A_nodosum_M_contig119_73_1) or (A_nodosum_M_contig1046_7_1 and A_nodosum_M_contig1046_7_2) or (A_nodosum_M_contig406_7_1) or (A_nodosum_M_contig66_83_1) or (A_nodosum_M_contig997_14_1) or (A_nodosum_M_contig2192_11_1) or (A_nodosum_M_contig1046_7_2) or (A_nodosum_M_contig13_25_2) or (A_nodosum_M_contig144_4_1 and A_nodosum_M_contig144_22_1 and A_nodosum_M_contig144_19_1) or (A_nodosum_M_contig2192_11_1 and A_nodosum_M_contig1046_7_1 and A_nodosum_M_contig765_5_1 and A_nodosum_M_contig144_22_1 and A_nodosum_M_contig1046_7_2 and A_nodosum_M_contig144_4_1 and A_nodosum_M_contig66_83_1 and A_nodosum_M_contig144_19_1) or (A_nodosum_M_contig119_73_1 and A_nodosum_M_contig406_7_1)

725. RXN-17426
   geranylgeranyl bacteriochlorophyllide a + 3 NADPH + 3 H+ -> bacteriochlorophyll a + 3 NADP+  (cytosol)
   Genes: A_nodosum_M_contig141_7_1

726. RXN-17427
   3 NADPH + 3 H+ + geranylgeranyl bacteriopheophytin -> bacteriopheophytin a + 3 NADP+  (cytosol)
   Genes: A_nodosum_M_contig141_7_1

727. RXN-17428
   geranylgeranyl chlorophyll a + 3 NADPH + 3 H+ -> chlorophyll a + 3 NADP+  (cytosol)
   Genes: A_nodosum_M_contig141_7_1

728. RXN-17483
   geranylgeranyl bacteriochlorophyllide b + 3 NADPH + 3 H+ -> bacteriochlorophyll b + 3 NADP+  (cytosol)
   Genes: A_nodosum_M_contig141_7_1

729. RXN-17511
   glyoxal + dioxygen + H2O -> glyoxylate + hydrogen peroxide + H+  (cytosol)
   Genes: (A_nodosum_M_contig900_2_1) or (A_nodosum_M_contig524_7_1 and A_nodosum_M_contig3703_1_1) or (A_nodosum_M_contig486_6_1 and A_nodosum_M_contig7325_2_1) or (A_nodosum_M_contig2563_1_1) or (A_nodosum_M_contig486_12_1) or (A_nodosum_M_contig409_37_4) or (A_nodosum_M_contig373_3_1) or (A_nodosum_M_contig923_4_1) or (A_nodosum_M_contig227_30_1) or (A_nodosum_M_contig486_19_1) or (A_nodosum_M_contig1535_1_1 and A_nodosum_M_contig7325_5_1 and A_nodosum_M_contig486_20_1) or (A_nodosum_M_contig373_4_1) or (A_nodosum_M_contig227_28_1) or (A_nodosum_M_contig4858_1_1) or (A_nodosum_M_contig5058_1_1) or (A_nodosum_M_contig373_12_1 and A_nodosum_M_contig4335_1_2) or (A_nodosum_M_contig373_8_1 and A_nodosum_M_contig2563_1_1 and A_nodosum_M_contig524_7_1 and A_nodosum_M_contig538_1_1 and A_nodosum_M_contig4335_1_2 and A_nodosum_M_contig5058_1_1 and A_nodosum_M_contig373_5_1 and A_nodosum_M_contig373_4_1 and A_nodosum_M_contig486_6_1 and A_nodosum_M_contig373_12_1 and A_nodosum_M_contig486_10_2 and A_nodosum_M_contig7325_2_1 and A_nodosum_M_contig3703_1_1 and A_nodosum_M_contig923_4_1 and A_nodosum_M_contig3917_1_1 and A_nodosum_M_contig4858_1_1) or (A_nodosum_M_contig227_28_1 and A_nodosum_M_contig227_30_1) or (A_nodosum_M_contig1396_16_5) or (A_nodosum_M_contig529_18_1 and A_nodosum_M_contig1986_1_2 and A_nodosum_M_contig529_3_1 and A_nodosum_M_contig390_38_2 and A_nodosum_M_contig1590_3_1 and A_nodosum_M_contig1120_7_1) or (A_nodosum_M_contig560_2_1) or (A_nodosum_M_contig8279_1_1) or (A_nodosum_M_contig486_2_1) or (A_nodosum_M_contig1189_3_1) or (A_nodosum_M_contig900_1_1) or (A_nodosum_M_contig7325_6_1) or (A_nodosum_M_contig224_30_1) or (A_nodosum_M_contig9638_5_1) or (A_nodosum_M_contig1189_1_1) or (A_nodosum_M_contig486_9_1) or (A_nodosum_M_contig133_8_1) or (A_nodosum_M_contig1189_7_1)

730. RXN-17573
   a protein that ends with a CaaX sequence + (2E,6E)-farnesyl diphosphate -> a farnesylated protein that ends with a CaaX sequence + diphosphate  (cytosol)
   Genes: (A_nodosum_M_contig10_165_2) or (A_nodosum_M_contig1816_3_1) or (A_nodosum_M_contig1585_14_1) or (A_nodosum_M_contig1585_15_1 and A_nodosum_M_contig1585_14_1) or (A_nodosum_M_contig1585_15_1)

731. Ste24 endopeptidase
   a farnesylated protein that ends with a CaaX sequence + H2O -> a [protein] C-terminal S-farnesyl-L-cysteine + a tripeptide  (cytosol)
   Genes: (A_nodosum_M_contig407_13_1) or (A_nodosum_M_contig173_87_2)

732. 2.1.1.100-RXN
   S-adenosyl-L-methionine + a [protein] C-terminal S-farnesyl-L-cysteine -> a [protein] C-terminal S-farnesyl-L-cysteine methyl ester + S-adenosyl-L-homocysteine  (cytosol)
   Genes: (A_nodosum_M_contig850_12_1) or (A_nodosum_M_contig221_6_1)

733. RXN-8409
   a [protein] C-terminal S-farnesyl-L-cysteine methyl ester + H2O -> a [protein] C-terminal S-farnesyl-L-cysteine + H+ + methanol  (cytosol)
   Genes: A_nodosum_M_contig42_89_2

734. RXN-17607
   2-hydroxy-2-methylpropanenitrile + 2 H2O <-> 2-hydroxy-2-methylpropanoate + ammonium  (cytosol)
   Genes: (A_nodosum_M_contig1877_7_2) or (A_nodosum_M_contig1428_11_2)

735. RXN-17608
   H2O + 2-hydroxyisobutyramide -> 2-hydroxy-2-methylpropanoate + ammonium  (cytosol)
   Genes: (A_nodosum_M_contig205_23_1) or (A_nodosum_M_contig2461_3_2) or (A_nodosum_M_contig480_28_2) or (A_nodosum_M_contig312_16_4 and A_nodosum_M_contig828_8_2 and A_nodosum_M_contig828_11_3)

736. RXN-17627
   hydroxyacetone + dioxygen + a reduced [NADPH-hemoprotein reductase] -> methylglyoxal + 2 H2O + an oxidized [NADPH-hemoprotein reductase]  (cytosol)
   Genes: (A_nodosum_M_contig747_3_4) or (A_nodosum_M_contig282_10_1) or (A_nodosum_M_contig315_20_1) or (A_nodosum_M_contig282_15_2 and A_nodosum_M_contig1755_1_2 and A_nodosum_M_contig282_14_1) or (A_nodosum_M_contig282_15_2 and A_nodosum_M_contig1755_1_2) or (A_nodosum_M_contig282_14_1) or (A_nodosum_M_contig315_22_1 and A_nodosum_M_contig315_20_1) or (A_nodosum_M_contig436_1_1 and A_nodosum_M_contig436_8_2) or (A_nodosum_M_contig2291_6_1 and A_nodosum_M_contig1599_9_2 and A_nodosum_M_contig2164_1_2 and A_nodosum_M_contig3663_2_1 and A_nodosum_M_contig3159_1_2 and A_nodosum_M_contig268_32_2 and A_nodosum_M_contig2164_9_1)

737. glyoxalase III
   methylglyoxal + H2O -> (R)-lactate + H+  (cytosol)
   Genes: (A_nodosum_M_contig250_23_1) or (A_nodosum_M_contig18_11_2) or (A_nodosum_M_contig1685_15_4) or (A_nodosum_M_contig1061_13_1)

738. RXN-17510
   methylglyoxal + dioxygen + H2O -> pyruvate + hydrogen peroxide + H+  (cytosol)
   Genes: (A_nodosum_M_contig373_8_1 and A_nodosum_M_contig2563_1_1 and A_nodosum_M_contig524_7_1 and A_nodosum_M_contig538_1_1 and A_nodosum_M_contig4335_1_2 and A_nodosum_M_contig5058_1_1 and A_nodosum_M_contig373_5_1 and A_nodosum_M_contig373_4_1 and A_nodosum_M_contig486_6_1 and A_nodosum_M_contig373_12_1 and A_nodosum_M_contig486_10_2 and A_nodosum_M_contig7325_2_1 and A_nodosum_M_contig3703_1_1 and A_nodosum_M_contig923_4_1 and A_nodosum_M_contig3917_1_1 and A_nodosum_M_contig4858_1_1) or (A_nodosum_M_contig486_19_1) or (A_nodosum_M_contig409_37_4) or (A_nodosum_M_contig227_28_1 and A_nodosum_M_contig227_30_1) or (A_nodosum_M_contig900_2_1) or (A_nodosum_M_contig524_7_1 and A_nodosum_M_contig3703_1_1) or (A_nodosum_M_contig486_6_1 and A_nodosum_M_contig7325_2_1) or (A_nodosum_M_contig2563_1_1) or (A_nodosum_M_contig486_12_1) or (A_nodosum_M_contig373_3_1) or (A_nodosum_M_contig923_4_1) or (A_nodosum_M_contig227_30_1) or (A_nodosum_M_contig1535_1_1 and A_nodosum_M_contig7325_5_1 and A_nodosum_M_contig486_20_1) or (A_nodosum_M_contig373_4_1) or (A_nodosum_M_contig227_28_1) or (A_nodosum_M_contig4858_1_1) or (A_nodosum_M_contig5058_1_1) or (A_nodosum_M_contig373_12_1 and A_nodosum_M_contig4335_1_2) or (A_nodosum_M_contig1396_16_5) or (A_nodosum_M_contig529_18_1 and A_nodosum_M_contig1986_1_2 and A_nodosum_M_contig529_3_1 and A_nodosum_M_contig390_38_2 and A_nodosum_M_contig1590_3_1 and A_nodosum_M_contig1120_7_1) or (A_nodosum_M_contig560_2_1) or (A_nodosum_M_contig8279_1_1) or (A_nodosum_M_contig486_2_1) or (A_nodosum_M_contig1189_3_1) or (A_nodosum_M_contig900_1_1) or (A_nodosum_M_contig7325_6_1) or (A_nodosum_M_contig224_30_1) or (A_nodosum_M_contig9638_5_1) or (A_nodosum_M_contig1189_1_1) or (A_nodosum_M_contig486_9_1) or (A_nodosum_M_contig133_8_1) or (A_nodosum_M_contig1189_7_1)

739. RXN-17629
   methylglyoxal + a [protein]-L-arginine -> an Nω-(1-hydroxy-2-oxopropyl)-[protein]-L-arginine  (cytosol)

740. RXN-17630
   H2O + an Nω-(1-hydroxy-2-oxopropyl)-[protein]-L-arginine -> a [protein]-L-arginine + (R)-lactate + H+  (cytosol)
   Genes: (A_nodosum_M_contig1685_15_4) or (A_nodosum_M_contig1064_2_1) or (A_nodosum_M_contig219_3_1)

741. ADP-ribosyltransferase
   a [protein]-L-arginine + NAD+ -> a protein-Nω-(ADP-D-ribosyl)-L-arginine + nicotinamide + H+  (cytosol)
   Genes: A_nodosum_M_contig271_3_2

742. NAD+:poly(adenosine diphosphate D-ribose)ADP-D-ribosyltransferase
   an ADP-D-ribosyl acceptor + NAD+ <-> an ADP-D-ribosyl acceptor + nicotinamide + H+  (cytosol)
   Genes: (A_nodosum_M_contig374_38_2 and A_nodosum_M_contig374_39_1) or (A_nodosum_M_contig721_1_12) or (A_nodosum_M_contig2442_5_2) or (A_nodosum_M_contig4852_1_1 and A_nodosum_M_contig166_12_1 and A_nodosum_M_contig2063_10_1 and A_nodosum_M_contig2554_4_1 and A_nodosum_M_contig9144_4_1 and A_nodosum_M_contig3306_5_1 and A_nodosum_M_contig3306_4_1 and A_nodosum_M_contig2063_11_1 and A_nodosum_M_contig2063_7_1 and A_nodosum_M_contig9144_3_1 and A_nodosum_M_contig9144_8_1) or (A_nodosum_M_contig214_7_7) or (A_nodosum_M_contig312_49_52) or (A_nodosum_M_contig5299_35_3 and A_nodosum_M_contig4050_1_12) or (A_nodosum_M_contig271_3_2) or (A_nodosum_M_contig296_22_2) or (A_nodosum_M_contig1065_35_1) or (A_nodosum_M_contig4852_1_1 and A_nodosum_M_contig166_12_1 and A_nodosum_M_contig2063_10_1 and A_nodosum_M_contig2554_4_1 and A_nodosum_M_contig9144_4_1 and A_nodosum_M_contig3306_4_1 and A_nodosum_M_contig2063_11_1 and A_nodosum_M_contig9144_3_1) or (A_nodosum_M_contig2928_1_1) or (A_nodosum_M_contig326_1_1) or (A_nodosum_M_contig37_37_1) or (A_nodosum_M_contig1786_7_1) or (A_nodosum_M_contig4642_3_1) or (A_nodosum_M_contig312_45_1) or (A_nodosum_M_contig4852_3_1) or (A_nodosum_M_contig1435_22_1) or (A_nodosum_M_contig589_11_1) or (A_nodosum_M_contig2928_2_1) or (A_nodosum_M_contig3115_1_2) or (A_nodosum_M_contig1887_16_1) or (A_nodosum_M_contig9144_6_1) or (A_nodosum_M_contig341_27_1) or (A_nodosum_M_contig7973_7_1) or (A_nodosum_M_contig2063_8_1)

743. S-Adenosyl-L-methionine:nicotinamide N-methyltransferase
   S-adenosyl-L-methionine + nicotinamide -> S-adenosyl-L-homocysteine + 1-methylnicotinamide  (cytosol)
   Genes: (A_nodosum_M_contig435_8_2) or (A_nodosum_M_contig305_45_1) or (A_nodosum_M_contig333_9_2) or (A_nodosum_M_contig662_33_2) or (A_nodosum_M_contig1715_1_3) or (A_nodosum_M_contig1758_3_1) or (A_nodosum_M_contig880_2_1) or (A_nodosum_M_contig604_46_2) or (A_nodosum_M_contig58_41_1) or (A_nodosum_M_contig50_122_1) or (A_nodosum_M_contig228_26_4) or (A_nodosum_M_contig531_26_1) or (A_nodosum_M_contig785_24_2) or (A_nodosum_M_contig89_50_1)

744. protein-arginine omega-N symmetric methyltransferase
   2 S-adenosyl-L-methionine + a [protein]-L-arginine -> 2 S-adenosyl-L-homocysteine + a [protein]-Nω,N'ω-dimethyl-L-arginine + 2 H+  (cytosol)
   Genes: (A_nodosum_M_contig5893_2_7 and A_nodosum_M_contig7000_3_1) or (A_nodosum_M_contig1178_14_4) or (A_nodosum_M_contig864_23_1) or (A_nodosum_M_contig390_24_3) or (A_nodosum_M_contig713_14_1) or (A_nodosum_M_contig974_19_2) or (A_nodosum_M_contig53_54_4) or (A_nodosum_M_contig7000_3_1) or (A_nodosum_M_contig2834_2_1)

745. protein-arginine omega-N asymmetric methyltransferase
   2 S-adenosyl-L-methionine + a [protein]-L-arginine -> 2 S-adenosyl-L-homocysteine + a [protein]-Nω,Nω-dimethyl-L-arginine + 2 H+  (cytosol)
   Genes: (A_nodosum_M_contig5893_2_7 and A_nodosum_M_contig7000_3_1) or (A_nodosum_M_contig504_23_1) or (A_nodosum_M_contig71_32_1) or (A_nodosum_M_contig18_100_3) or (A_nodosum_M_contig1178_14_4) or (A_nodosum_M_contig7129_1_2) or (A_nodosum_M_contig89_48_2) or (A_nodosum_M_contig504_23_1 and A_nodosum_M_contig7129_1_2) or (A_nodosum_M_contig974_19_2) or (A_nodosum_M_contig53_54_4) or (A_nodosum_M_contig10_109_1) or (A_nodosum_M_contig298_41_2) or (A_nodosum_M_contig7000_3_1) or (A_nodosum_M_contig1223_8_1) or (A_nodosum_M_contig9786_1_1 and A_nodosum_M_contig1931_9_3) or (A_nodosum_M_contig4290_1_1)

746. RXN-17635
   an Nω-(1-hydroxy-2-oxopropyl)-[protein]-L-arginine -> a [protein]-L-lysine-N-2-(4,5-dihydro-4-methyl-1H-imidazol-4,5-diol) + H+  (cytosol)

747. RXN-17636
   a [protein]-L-lysine-N-2-(4,5-dihydro-4-methyl-1H-imidazol-4,5-diol) -> a [protein]-L-lysine-N-2-(4,5-dihydro-4-methyl-1H-imidazol-5-one) + H2O  (cytosol)

748. sodium transport out via ABC system
   ATP [cytosol] + H2O [cytosol] + Na+ [cytosol] -> H+ [cytosol] + ADP [cytosol] + phosphate [cytosol] + Na+ [extracellular]
   Genes: A_nodosum_M_contig6060_7_1

749. RXN-17750
   a plasmenylcholine + H2O -> phosphocholine + a 2-acyl-1-Z-alk-1-enyl-sn-glycerol + H+  (cytosol)
   Genes: A_nodosum_M_contig25_26_6

750. alpha-galactosidase
   p-nitrophenyl-α-D-galactopyranoside + H2O -> Galactose + 4-nitrophenol + H+  (cytosol)
   Genes: (A_nodosum_M_contig113_13_2) or (A_nodosum_M_contig609_12_3) or (A_nodosum_M_contig113_13_2 and A_nodosum_M_contig609_12_3)

751. RXN-17912
   a [DNA]-(3')-diphospho-(5')-guanosine + H2O -> a [DNA]-nucleotide-3'-phosphate + GMP + 2 H+  (cytosol)
   Genes: A_nodosum_M_contig64_37_3

752. RXN-17913
   an adenosine-5'-diphospho-5'-[DNA] + H2O -> AMP + a 5'-phospho-[DNA] + 2 H+  (cytosol)
   Genes: A_nodosum_M_contig64_37_3

753. RXN-17914
   an adenosine-5'-diphospho-5'-(ribonucleotide)-[DNA] + H2O -> AMP + a 5'-phospho-(ribonucleotide)-[DNA] + 2 H+  (cytosol)
   Genes: A_nodosum_M_contig64_37_3

754. RXN-17915
   guaosine-5'-diphospho-5'-[DNA] + H2O -> GMP + a 5'-phospho-[DNA] + 2 H+  (cytosol)
   Genes: A_nodosum_M_contig64_37_3

755. RXN-17997
   diphosphate + ADP-D-ribose -> ATP + D-ribose 5-phosphate + H+  (cytosol)
   Genes: A_nodosum_M_contig758_21_1

756. RXN-18031
   carbonic acid <-> hydrogencarbonate + H+  (cytosol)

757. Cyanate aminohydrolase
   cyanate + hydrogencarbonate + 3 H+ -> ammonium + 2 CO2  (cytosol)
   Genes: A_nodosum_M_contig387_26_2

758. RXN-18032
   hydrogencarbonate <-> carbonate + H+  (cytosol)

759. carbamoyl-phosphate synthase (ammonia)
   2 ATP + hydrogencarbonate + ammonia -> 2 ADP + phosphate + carbamoyl phosphate + H+  (cytosol)
   Genes: (A_nodosum_M_contig37_24_2) or (A_nodosum_M_contig642_42_10) or (A_nodosum_M_contig7190_5_1) or (A_nodosum_M_contig7190_3_1) or (A_nodosum_M_contig7190_2_1) or (A_nodosum_M_contig7190_4_1) or (A_nodosum_M_contig7190_1_1)

760. RXN-17753
   carbamoyl phosphate -> cyanate + phosphate + H+  (cytosol)

761. RXN-18196
   a 2-[(ω-methylsulfanyl)alkyl]malate <-> a 3-[(ω-methylsulfanyl)alkyl]malate  (cytosol)
   Genes: A_nodosum_M_contig1065_27_1

762. RXN-18211
   3-ethyl-2-oxosuccinate + H+ -> 2-oxovalerate + CO2  (cytosol)

763. RXN-18212
   H2O + L-djenkolate -> S-(sulfanylmethyl)-L-cysteine + pyruvate + ammonium  (cytosol)
   Genes: (A_nodosum_M_contig854_26_2) or (A_nodosum_M_contig1209_8_2) or (A_nodosum_M_contig135_11_6) or (A_nodosum_M_contig1808_1_1) or (A_nodosum_M_contig207_27_2) or (A_nodosum_M_contig1504_20_1 and A_nodosum_M_contig1504_18_1)

764. RXN-18229
   3-phenylpropionitrile + 2 H2O -> 3-phenylpropanoate + ammonium  (cytosol)
   Genes: (A_nodosum_M_contig1877_7_2) or (A_nodosum_M_contig1428_11_2)

765. RXN-18266
   UDP-α-D-galactose + an N-acetyl-α-D-galactosaminide -> a type 3 histo-blood group antigen precursor disaccharide + UDP + H+  (cytosol)
   Genes: (A_nodosum_M_contig870_2_5) or (A_nodosum_M_contig809_29_2) or (A_nodosum_M_contig12_81_1) or (A_nodosum_M_contig2180_11_2) or (A_nodosum_M_contig43_41_1 and A_nodosum_M_contig43_40_1)

766. CMP-N-acetylneuraminate:glycano-1,3-(N-acetyl-alpha-D-galactosaminyl)-glycoprotein alpha-2,6-N-acetylneuraminyltransferase
   CMP-N-acetyl-β-neuraminate + a type 3 histo-blood group antigen precursor disaccharide -> an N-acetyl-α-neuraminyl-(2->3)-β-D-galactosyl-(1->3)-N-acetyl-α-D-galactosaminyl-R + CMP + H+  (cytosol)
   Genes: A_nodosum_M_contig79_33_1

767. RXN-18357
   a folate + NADPH + H+ -> a 7,8-dihydrofolate + NADP+  (cytosol)
   Genes: (A_nodosum_M_contig545_42_2) or (A_nodosum_M_contig1765_13_1) or (A_nodosum_M_contig52_14_2) or (A_nodosum_M_contig94_65_1) or (A_nodosum_M_contig3742_7_1) or (A_nodosum_M_contig81_3_1)

768. RXN-18364
   (2Z,4Z)-2-chloro-3-hydroxyhexa-2,4-dienedioate <-> 5-chloromaleylacetate  (cytosol)

769. RXN-18369
   hexanoyl-CoA + L-carnitine -> O-hexanoyl-L-carnitine + CoA  (cytosol)
   Genes: (A_nodosum_M_contig135_13_1) or (A_nodosum_M_contig8364_1_1 and A_nodosum_M_contig4648_4_1)

770. RXN-18370
   myristoyl-CoA + L-carnitine <-> O-myristoyl-L-carnitine + CoA  (cytosol)
   Genes: (A_nodosum_M_contig870_9_1) or (A_nodosum_M_contig799_29_4) or (A_nodosum_M_contig168_50_1)

771. RXN-18371
   decanoyl-CoA + L-carnitine <-> O-decanoyl-L-carnitine + CoA  (cytosol)
   Genes: (A_nodosum_M_contig870_9_1) or (A_nodosum_M_contig799_29_4) or (A_nodosum_M_contig168_50_1)

772. RXN-18372
   stearoyl-CoA + L-carnitine <-> O-stearoyl-L-carnitine + CoA  (cytosol)
   Genes: (A_nodosum_M_contig870_9_1) or (A_nodosum_M_contig799_29_4) or (A_nodosum_M_contig168_50_1)

773. RXN-18373
   lauroyl-CoA + L-carnitine <-> O-lauroyl-L-carnitine + CoA  (cytosol)
   Genes: (A_nodosum_M_contig870_9_1) or (A_nodosum_M_contig799_29_4) or (A_nodosum_M_contig168_50_1)

774. oxidized purine nucleobase lesion DNA N-glycosylase
   a 7,8-dihydro-8-oxoguanine in DNA + H2O -> 7,8-dihydro-8-oxoguanine + a 5'-phospho-[DNA] + a [DNA]-nucleotide-3'-phosphate + 4-oxo-2-pentenal + 2 H+  (cytosol)
   Genes: (A_nodosum_M_contig407_31_6) or (A_nodosum_M_contig45_70_9) or (A_nodosum_M_contig51_74_1) or (A_nodosum_M_contig578_31_3)

775. RXN-18510
   roseoflavin + ATP -> roseoflavin 5'-phosphate + ADP + H+  (cytosol)
   Genes: (A_nodosum_M_contig968_12_3) or (A_nodosum_M_contig1064_18_1) or (A_nodosum_M_contig1064_18_1 and A_nodosum_M_contig968_12_3) or (A_nodosum_M_contig1290_13_1)

776. RXN-18511
   roseoflavin 5'-phosphate + ATP + H+ -> roseoflavin adenine dinucleotide + diphosphate  (cytosol)
   Genes: (A_nodosum_M_contig725_5_1) or (A_nodosum_M_contig1064_18_1) or (A_nodosum_M_contig493_14_1) or (A_nodosum_M_contig968_12_3) or (A_nodosum_M_contig1064_18_1 and A_nodosum_M_contig968_12_3) or (A_nodosum_M_contig725_5_1 and A_nodosum_M_contig493_14_1) or (A_nodosum_M_contig1290_13_1)

777. RXN-18585
   pivalyl-CoA <-> 3-methylbutanoyl-CoA  (cytosol)
   Genes: A_nodosum_M_contig262_44_1

778. RXN-18910
   Man8(GlcNAc)2-[protein] (isomer 8A1,2,3B1,3) + 3 H2O -> Man5(GlcNAc)2-[protein] (isomer 5A1,2) + 3 β-D-mannopyranose  (cytosol)
   Genes: (A_nodosum_M_contig1585_16_4) or (A_nodosum_M_contig697_15_2) or (A_nodosum_M_contig2230_1_2) or (A_nodosum_M_contig2201_9_2) or (A_nodosum_M_contig181_34_1) or (A_nodosum_M_contig663_34_1) or (A_nodosum_M_contig623_7_2) or (A_nodosum_M_contig22_102_1) or (A_nodosum_M_contig40_32_1 and A_nodosum_M_contig40_27_12)

779. RXN-18911
   Man9GlcNAc2-[protein] (isomer 9A1,2,3B1,2,3) + 4 H2O -> Man5(GlcNAc)2-[protein] (isomer 5A1,2) + 4 β-D-mannopyranose  (cytosol)
   Genes: (A_nodosum_M_contig1585_16_4) or (A_nodosum_M_contig697_15_2) or (A_nodosum_M_contig2230_1_2) or (A_nodosum_M_contig2201_9_2) or (A_nodosum_M_contig181_34_1) or (A_nodosum_M_contig663_34_1) or (A_nodosum_M_contig623_7_2) or (A_nodosum_M_contig22_102_1) or (A_nodosum_M_contig40_32_1 and A_nodosum_M_contig40_27_12)

780. RXN-18912
   Man9GlcNAc2-[protein] (isomer 9A1,2,3B1,2,3) + H2O -> a [protein]-L-aspartate + α-D-Man-(1→2)-α-D-Man-(1→2)-α-D-Man-(1→3)-[α-D-Man-(1→2)-α-D-Man-(1→3)-[α-D-Man-(1→2)-α-D-Man-(1→6)]-α-D-Man-(1→6)]-β-D-Man-(1→4)-β-D-GlcNAc-(1→4)-α-D-glucosaminylamine  (cytosol)
   Genes: (A_nodosum_M_contig189_30_1) or (A_nodosum_M_contig1707_24_1) or (A_nodosum_M_contig31_35_1) or (A_nodosum_M_contig273_9_1) or (A_nodosum_M_contig189_30_1 and A_nodosum_M_contig31_35_1) or (A_nodosum_M_contig6_70_1)

781. RXN-18932
   an S-prenyl-L-cysteine + dioxygen + H2O -> a polyprenal + hydrogen peroxide + L-cysteine  (cytosol)
   Genes: A_nodosum_M_contig30_29_2

782. RXN-18933
   benzo[a]pyrene-4,5-oxide + H2O -> (4R,5R)-benzo[a]pyrene-trans-4,5-dihydrodiol  (cytosol)
   Genes: (A_nodosum_M_contig4642_1_1) or (A_nodosum_M_contig883_29_1) or (A_nodosum_M_contig883_31_1) or (A_nodosum_M_contig1124_23_1)

783. RXN-18934
   H2O + styrene oxide -> (1S)-1-phenylethane-1,2-diol  (cytosol)
   Genes: (A_nodosum_M_contig4642_1_1) or (A_nodosum_M_contig883_29_1) or (A_nodosum_M_contig883_31_1) or (A_nodosum_M_contig1124_23_1)

784. RXN-18935
   2-arachidonoylglycerol + H2O -> glycerol + arachidonate + H+  (cytosol)
   Genes: (A_nodosum_M_contig2198_6_2) or (A_nodosum_M_contig1148_8_2) or (A_nodosum_M_contig378_7_2) or (A_nodosum_M_contig2230_6_2 and A_nodosum_M_contig3872_11_1 and A_nodosum_M_contig10904_4_1) or (A_nodosum_M_contig123_70_1) or (A_nodosum_M_contig1765_9_1) or (A_nodosum_M_contig270_22_1) or (A_nodosum_M_contig921_6_1 and A_nodosum_M_contig32_95_1 and A_nodosum_M_contig32_97_1 and A_nodosum_M_contig531_25_6)

785. RXN-18936
   AZD1979 + H2O -> M1  (cytosol)
   Genes: (A_nodosum_M_contig4642_1_1) or (A_nodosum_M_contig883_29_1) or (A_nodosum_M_contig883_31_1) or (A_nodosum_M_contig1124_23_1)

786. RXN-19236
   a [protein]-L-glutamine + serotonin -> ammonium + a [protein] N6-[(5-hydroxy-1H-indol-3-yl)ethyl]-L-glutamine  (cytosol)
   Genes: (A_nodosum_M_contig576_20_1) or (A_nodosum_M_contig819_5_1) or (A_nodosum_M_contig8159_1_1)

787. DNA (6-4) photolyase
   a thymine-thymine (6-4) photoproduct in DNA + hν -> two adjacent thymidines in DNA  (cytosol)
   Genes: A_nodosum_M_contig20_2_2

788. DNA (6-4) photolyase
   a thymine-cytidine (6-4) photoproduct in DNA + hν -> adjacent thymidine-2'-deoxycytidine in DNA  (cytosol)
   Genes: A_nodosum_M_contig20_2_2

789. DNA (6-4) photolyase
   a cytosine-cytosine (6-4) photoproduct in DNA + hν -> two adjacent 2'-deoxycytidines in DNA  (cytosol)
   Genes: A_nodosum_M_contig20_2_2

790. RXN-19311
   a 1-lysophosphatidylethanolamine + H2O -> a carboxylate + sn-glycero-3-phosphoethanolamine + H+  (cytosol)
   Genes: (A_nodosum_M_contig2074_16_1) or (A_nodosum_M_contig2949_5_1) or (A_nodosum_M_contig3115_6_1) or (A_nodosum_M_contig226_49_2)

791. RXN-19312
   a 2-lysophosphatidylethanolamine + H2O -> a carboxylate + sn-glycero-3-phosphoethanolamine + H+  (cytosol)
   Genes: (A_nodosum_M_contig2074_16_1) or (A_nodosum_M_contig2949_5_1) or (A_nodosum_M_contig3115_6_1) or (A_nodosum_M_contig226_49_2)

792. RXN-19328
   {[4-({1-[5-(4-methoxyphenyl)-1,3,4-oxadiazole-2-carbonyl]azetidin-3-yl}oxy)phenyl]methyl}(methyl)[(3-methyloxetan-3-yl)methyl]amine + H2O -> 2-[({[4-({1-[5-(4-methoxyphenyl)-1,3,4-oxadiazole-2-yl}oxy)phenyl]methyl}(methyl)amino)methyl]-2-methylpropane-1,3-diol  (cytosol)
   Genes: (A_nodosum_M_contig4642_1_1) or (A_nodosum_M_contig883_29_1) or (A_nodosum_M_contig883_31_1) or (A_nodosum_M_contig1124_23_1)

793. RXN-19335
   2 ATP + 2 cob(II)alamin + a [reduced flavoprotein] -> 2 adenosylcobalamin + 2 triphosphate + an [oxidized flavoprotein] + 2 H+  (cytosol)
   Genes: (A_nodosum_M_contig25_83_1 and A_nodosum_M_contig25_87_1 and A_nodosum_M_contig25_120_1 and A_nodosum_M_contig6564_3_1 and A_nodosum_M_contig25_109_1 and A_nodosum_M_contig25_81_1 and A_nodosum_M_contig25_97_1) or (A_nodosum_M_contig25_83_1) or (A_nodosum_M_contig25_120_1) or (A_nodosum_M_contig25_109_1 and A_nodosum_M_contig6564_3_1)

794. RXN-19339
   2 ATP + 2 cob(II)yrinate a,c-diamide + a [reduced flavoprotein] -> 2 adenosyl-cob(III)yrinate a,c-diamide + 2 triphosphate + an [oxidized flavoprotein] + 2 H+  (cytosol)
   Genes: (A_nodosum_M_contig25_83_1 and A_nodosum_M_contig25_87_1 and A_nodosum_M_contig25_120_1 and A_nodosum_M_contig6564_3_1 and A_nodosum_M_contig25_109_1 and A_nodosum_M_contig25_81_1 and A_nodosum_M_contig25_97_1) or (A_nodosum_M_contig25_83_1) or (A_nodosum_M_contig25_120_1) or (A_nodosum_M_contig25_109_1 and A_nodosum_M_contig6564_3_1)

795. RXN-19352
   1-(4-methoxyphenyl)-N-methyl-N-[(3-methyloxetan-3-yl)methyl]methanamine + H2O -> 2-{[(4-methoxybenzyl)(methyl)amino]methyl}-2-methylpropane-1,3-diol  (cytosol)
   Genes: (A_nodosum_M_contig4642_1_1) or (A_nodosum_M_contig883_29_1) or (A_nodosum_M_contig883_31_1) or (A_nodosum_M_contig1124_23_1)

796. RXN-19368
   2 ATP + 2 cob(II)alamin-[CblC-CblD complex] + a [reduced flavoprotein] + 2 an apo-["base-off/His-on" B12-enzyme] -> 2 a holo-["base-off/His-on" B12-enzyme] + 2 triphosphate + an [oxidized flavoprotein] + 2 a [cyanocobalamin reductase CblC] + 2 a [cobalamin trafficking protein CblD]  (cytosol)
   Genes: (A_nodosum_M_contig25_83_1 and A_nodosum_M_contig25_87_1 and A_nodosum_M_contig25_120_1 and A_nodosum_M_contig6564_3_1 and A_nodosum_M_contig25_109_1 and A_nodosum_M_contig25_81_1 and A_nodosum_M_contig25_97_1) or (A_nodosum_M_contig25_120_1) or (A_nodosum_M_contig25_83_1) or (A_nodosum_M_contig25_109_1 and A_nodosum_M_contig6564_3_1)